# Bladder cancer - Prionailurus bengalensis (leopard cat)
KEGG pathway pbg05219
Organism: Prionailurus bengalensis (leopard cat) (Eukaryotes > Animals > Mammals > Carnivora)
Genes are placed on KEGG's reference pathway by orthology. The organism may not use every step.
Class: Human Diseases > Cancer: specific types

The urothelium covers the luminal surface of almost the entire urinary tract, extending from the renal pelvis, through the ureter and bladder, to the proximal urethra. The majority of urothelial carcinoma are bladder carcinomas, and urothelial carcinomas of the renal pelvis and ureter account for only approximately 7% of the total. Urothelial tumours arise and evolve through divergent phenotypic pathways. Some tumours progress from urothelial hyperplasia to low-grade non-invasive superficial papillary tumours. More aggressive variants arise either from flat, high-grade carcinoma in situ (CIS) and progress to invasive tumours, or they arise de novo as invasive tumours. Low-grade papillary tumors frequently show a constitutive activation of the receptor tyrosine kinase-Ras pathway, exhibiting activating mutations in the HRAS and fibroblast growth factor receptor 3 (FGFR3) genes. In contrast, CIS and invasive tumors frequently show alterations in the TP53 and RB genes and pathways. Invasion and metastases are promoted by several factors that alter the tumour microenvironment, including the aberrant expression of E-cadherins (E-cad), matrix metalloproteinases (MMPs), angiogenic factors such as vascular endothelial growth factor (VEGF).

## Interactions and regulation (reference wiring, genes placed by orthology)
Key: -> activation, -| inhibition, => induced expression, =| repressed expression, --- binding, -+- dissociation, ..> indirect effect, -/- lost interaction, ... state change.
HRAS -> BRAF/RAF1/ARAF
BRAF/RAF1/ARAF -> MAP2K1/MAP2K2 (phosphorylation)
MAP2K1/MAP2K2 -> MAPK1/MAPK3 (phosphorylation)
MAPK1/MAPK3 -> RPS6KA5 (phosphorylation)
FGFR3 ..> HRAS/KRAS/NRAS
HRAS/KRAS/NRAS -> BRAF/RAF1/ARAF
RASSF1 -/- HRAS/KRAS/NRAS
DAPK2/DAPK1/DAPK3 -/- MAPK1/MAPK3
122475137 [CDKN2A] -/- MDM2
MDM2 -| TP53
CDKN1A -/- the complex of CDK4 + CCND1
the complex of CDK4 + CCND1 phosphorylates RB1
122475137 [CDKN2A] -/- the complex of CDK4 + CCND1
E2F1/E2F2/E2F3 -+- RB1
EGF -> ERBB2; EGFR

## Genes
122482471: interstitial collagenase-like [K01388; EC 3.4.24.7]
122482878: LOW QUALITY PROTEIN: interstitial collagenase-like [K01388; EC 3.4.24.7]
MMP2 (122494216): 72 kDa type IV collagenase [K01398; EC 3.4.24.24]
MMP9 (122467326): matrix metalloproteinase-9 [K01403; EC 3.4.24.35]
CDK4 (122473830): cyclin-dependent kinase 4 isoform X1 [K02089; EC 2.7.11.22]
HRAS (122484176): GTPase HRas isoform X1 [K02833]
EGF (122477450): LOW QUALITY PROTEIN: pro-epidermal growth factor [K04357]
EGFR (122487677): LOW QUALITY PROTEIN: epidermal growth factor receptor [K04361; EC 2.7.10.1]
BRAF (122488405): serine/threonine-protein kinase B-raf isoform X1 [K04365; EC 2.7.11.1]
RAF1 (122487521): LOW QUALITY PROTEIN: RAF proto-oncogene serine/threonine-protein kinase [K04366; EC 2.7.11.1]
MAP2K1 (122468485): dual specificity mitogen-activated protein kinase kinase 1 isoform X1 [K04368; EC 2.7.12.2]
MAP2K2 (122486708): dual specificity mitogen-activated protein kinase kinase 2 isoform X1 [K04369; EC 2.7.12.2]
MAPK1 (122470517): mitogen-activated protein kinase 1 [K04371; EC 2.7.11.24]
MAPK3 (122471493): mitogen-activated protein kinase 3 isoform X1 [K04371; EC 2.7.11.24]
MYC (122495809): myc proto-oncogene protein [K04377]
RPS6KA5 (122469441): ribosomal protein S6 kinase alpha-5 isoform X1 [K04445; EC 2.7.11.1]
TP53 (122484900): cellular tumor antigen p53 isoform X1 [K04451]
CCND1 (122484101): G1/S-specific cyclin-D1 [K04503]
ERBB2 (122485481): receptor tyrosine-protein kinase erbB-2 isoform X1 [K05083; EC 2.7.10.1]
FGFR3 (122479132): fibroblast growth factor receptor 3 isoform X1 [K05094; EC 2.7.10.1]
VEGFA (122489562): vascular endothelial growth factor A isoform X1 [K05448]
CDH1 (122495148): cadherin-1 [K05689]
SRC (122496297): proto-oncogene tyrosine-protein kinase Src isoform X1 [K05704; EC 2.7.10.2]
RB1 (122482016): retinoblastoma-associated protein [K06618]
E2F3 (122489188): transcription factor E2F3 [K06620]
122475137: cyclin-dependent kinase inhibitor 2A-like isoform X1 [K06621]
CDKN1A (122489448): cyclin-dependent kinase inhibitor 1 [K06625]
MDM2 (122474007): E3 ubiquitin-protein ligase Mdm2 isoform X1 [K06643; EC 2.3.2.27]
KRAS (122473961): GTPase KRas [K07827]
NRAS (122480981): GTPase NRas [K07828]
HBEGF (122481122): proheparin-binding EGF-like growth factor [K08523]
DAPK2 (122468538): death-associated protein kinase 2 isoform X1 [K08803; EC 2.7.11.1]
DAPK1 (122474975): death-associated protein kinase 1 [K08803; EC 2.7.11.1]
DAPK3 (122486703): death-associated protein kinase 3 [K08803; EC 2.7.11.1]
ARAF (122477714): serine/threonine-protein kinase A-Raf [K08845; EC 2.7.11.1]
E2F2 (122480087): transcription factor E2F2 [K09389]
RASSF1 (122487262): ras association domain-containing protein 1 isoform X1 [K09850]
122478799: C-X-C motif chemokine 15-like [K10030]
CXCL8 (122478804): interleukin-8 [K10030]
THBS1 (122468795): thrombospondin-1 [K16857]
E2F1 (122496358): transcription factor E2F1 [K17454]
UPK3A (122472895): uroplakin-3a [K19520]
